L-arginine biosynthesis in Haloterrigena turkmenica DSM 5511

Class: Amino-acid biosynthesis. Proteins placed by automatic annotation (unreviewed entries).

Sub-pathway: carbamoyl phosphate from bicarbonate
Step 1 of 1: carbamoyl-phosphate synthase (glutamine-hydrolyzing) (EC 6.3.5.5). Genes: carA (Htur_0779, D2RX63)
  hydrogencarbonate + L-glutamine + 2 ATP + H2O = carbamoyl phosphate + L-glutamate + 2 ADP + phosphate + 2 H(+) [RHEA:18633]
  L-glutamine + H2O = L-glutamate + NH4(+) [RHEA:15889]
Step 1 of 1: carbamoyl-phosphate synthase (glutamine-hydrolyzing) (EC 6.3.5.5); carbamoyl-phosphate synthase (ammonia) (EC 6.3.4.16). Genes: carB (Htur_3296, D2RPK8)
  hydrogencarbonate + L-glutamine + 2 ATP + H2O = carbamoyl phosphate + L-glutamate + 2 ADP + phosphate + 2 H(+) [RHEA:18633]
  hydrogencarbonate + NH4(+) + 2 ATP = carbamoyl phosphate + 2 ADP + phosphate + 2 H(+) [RHEA:18029]

Sub-pathway: L-arginine from L-ornithine and carbamoyl phosphate
Step 2 of 3: argininosuccinate synthase (EC 6.3.4.5). Genes: argG (Htur_0331, D2RUT9)
  L-citrulline + L-aspartate + ATP = 2-(N(omega)-L-arginino)succinate + AMP + diphosphate + H(+) [RHEA:10932]
Step 3 of 3: argininosuccinate lyase (EC 4.3.2.1). Genes: argH (Htur_0330, D2RUT8)
  2-(N(omega)-L-arginino)succinate = fumarate + L-arginine [RHEA:24020]

Not placed at a step:
Member: [amino-group carrier protein]-L-2-aminoadipate 6-kinase (EC 2.7.2.17); [amino-group carrier protein]-L-glutamate 6-kinase (EC 2.7.2.19). Genes: lysZ (Htur_0326, D2RUT4)
  [amino-group carrier protein]-C-terminal-N-(1,4-dicarboxybutan-1-yl)-L-glutamine + ATP = [amino-group carrier protein]-C-terminal-N-(1-carboxy-5-phosphooxy-5-oxopentan-1-yl)-L-glutamine + ADP [RHEA:41944]
  [amino-group carrier protein]-C-terminal-gamma-(L-glutamyl)-L-glutamate + ATP = [amino-group carrier protein]-C-terminal-gamma-(5-phospho-L-glutamyl)-L-glutamate + ADP [RHEA:52632]
Member: [amino group carrier protein]-lysine hydrolase (EC 3.5.1.130); [amino group carrier protein]-ornithine hydrolase (EC 3.5.1.132). Genes: lysK (Htur_0324, D2RUT2)
  [amino-group carrier protein]-C-terminal-gamma-(L-lysyl)-L-glutamate + H2O = [amino-group carrier protein]-C-terminal-L-glutamate + L-lysine [RHEA:48684]
  [amino-group carrier protein]-C-terminal-gamma-(L-ornithyl)-L-glutamate + H2O = [amino-group carrier protein]-C-terminal-L-glutamate + L-ornithine [RHEA:52676]
Member: [amino-group carrier protein]-5-phospho-L-glutamate reductase (EC 1.2.1.106); [amino-group carrier protein]-6-phospho-L-2-aminoadipate reductase (EC 1.2.1.103). Genes: lysY (Htur_0327, D2RUT5)
  [amino-group carrier protein]-C-terminal-gamma-(L-glutamyl-5-semialdehyde)-L-glutamate + phosphate + NADP(+) = [amino-group carrier protein]-C-terminal-gamma-(5-phospho-L-glutamyl)-L-glutamate + NADPH + H(+) [RHEA:52668]
  [amino-group carrier protein]-C-terminal-N-(1-carboxy-5-oxopentan-1-yl)-L-glutamine + phosphate + NADP(+) = [amino-group carrier protein]-C-terminal-N-(1-carboxy-5-phosphooxy-5-oxopentan-1-yl)-L-glutamine + NADPH + H(+) [RHEA:41948]
